Organism: Spirodela polyrhiza
Source: MapMan bin assignment (MapMan store resource 545)

Regulatory phosphorylation (3):
spipo3g0006800, spipo8g0049700, spipo8g0069800

Regulatory acetylation (1):
spipo22g0023700

Non-photochemical quenching (13):
spipo0g0109600, spipo13g0010400, spipo14g0051300, spipo16g0008500, spipo27g0009500, spipo28g0025900, spipo3g0052800, spipo4g0008800, spipo4g0069100, spipo4g0115200, spipo7g0045700, spipo9g0012300, yp_004769642.1

Thylakoid grana stacking (6):
spipo4g0006100, spipo14g0018300, spipo8g0020200, spipo0g0045000, spipo0g0041700, spipo9g0016900

Factor activities (6):
spipo19g0026100 spipo9g0032300 spipo2g0040100 spipo23g0028400 spipo12g0003300 spipo12g0051900

MapMan bin: Photosynthesis > photophosphorylation > photosystem II > photosynthetic acclimation
Identifier: 1.1.1.5
Parent bin: Photosynthesis > photophosphorylation > photosystem II
Child terms with annotated genes: Photosynthesis > photophosphorylation > photosystem II > photosynthetic acclimation > regulatory phosphorylation (3); Photosynthesis > photophosphorylation > photosystem II > photosynthetic acclimation > regulatory acetylation (1); Photosynthesis > photophosphorylation > photosystem II > photosynthetic acclimation > non-photochemical quenching (NPQ) (13); Photosynthesis > photophosphorylation > photosystem II > photosynthetic acclimation > thylakoid grana stacking (6); Photosynthesis > photophosphorylation > photosystem II > photosynthetic acclimation > acclimation factor activities (6)
